# Pyrimidine metabolism - Enterococcus devriesei
KEGG pathway ede00240
Organism: Enterococcus devriesei (Prokaryotes > Bacteria > Bacilli > Enterococcus)
Projected from a reference pathway through KEGG orthologs, so not all of it need apply to this organism.
Only part of this genome's gene assignments is listed here.
Class: Metabolism > Nucleotide metabolism

Pyrimidine deoxyribonucleotide biosynthesis, UDP => dTTP (module M00938, complete in this genome)
(1) UDP => dUDP. dUDP + Thioredoxin disulfide + H2O <=> Thioredoxin + UDP (R02018, EC 1.17.4.1). Catalysed by ribonucleoside-diphosphate reductase alpha chain: nrdE (AAEO79_09975); ribonucleoside-diphosphate reductase beta chain: nrdF (AAEO79_09980).
(2) dUDP <=> dUTP. ATP + dUDP <=> ADP + dUTP (R02331, EC 2.7.4.6). Catalysed by nucleoside-diphosphate kinase: ndk (AAEO79_13855).
(3) dUTP => dUMP. dUTP + H2O <=> dUMP + Diphosphate (R02100, EC 3.6.1.23). Catalysed by dUTP diphosphatase: AAEO79_00435.
(4) dUMP => dTMP. dUMP + 5,10-Methylenetetrahydrofolate <=> Dihydrofolate + dTMP (R02101, EC 2.1.1.45). Catalysed by thymidylate synthase: thyA (AAEO79_14325).
(5) dTMP => dTDP. ATP + dTMP <=> ADP + dTDP (R02094, EC 2.7.4.9). Catalysed by dTMP kinase: tmk (AAEO79_10435).
(6) dTDP <=> dTTP. ATP + dTDP <=> ADP + dTTP (R02093, EC 2.7.4.6). Catalysed by nucleoside-diphosphate kinase: ndk.

Pyrimidine ribonucleotide biosynthesis, UMP => UDP/UTP,CDP/CTP (module M00052, complete in this genome)
(1) UMP <=> UDP. ATP + UMP <=> ADP + UDP (R00158, EC 2.7.4.22). Catalysed by uridylate kinase: pyrH (AAEO79_08295).
(2) UDP <=> UTP. ATP + UDP <=> ADP + UTP (R00156, EC 2.7.4.6). Catalysed by nucleoside-diphosphate kinase: ndk.
(3) UTP => CTP. ATP + UTP + Ammonia <=> ADP + Orthophosphate + CTP (R00571, EC 6.3.4.2). Catalysed by CTP synthase: AAEO79_04910. Alternatively: ATP + UTP + L-Glutamine + H2O <=> ADP + Orthophosphate + CTP + L-Glutamate (R00573, EC 6.3.4.2). Catalysed by CTP synthase: AAEO79_04910.
(4) CTP <=> CDP. ATP + CDP <=> ADP + CTP (R00570, EC 2.7.4.6). Catalysed by nucleoside-diphosphate kinase: ndk.

Deoxyribonucleotide biosynthesis, ADP/GDP/CDP/UDP => dATP/dGTP/dCTP/dUTP (module M00053, complete in this genome)
(1) ADP => dADP. dADP + Thioredoxin disulfide + H2O <=> Thioredoxin + ADP (R02017, EC 1.17.4.1). Catalysed by ribonucleoside-diphosphate reductase alpha chain: nrdE; ribonucleoside-diphosphate reductase beta chain: nrdF.
(2) dADP => dATP. ATP + dADP <=> ADP + dATP (R01137, EC 2.7.4.6). Catalysed by nucleoside-diphosphate kinase: ndk.
(3) New starting compound: GDP => dGDP. dGDP + Thioredoxin disulfide + H2O <=> GDP + Thioredoxin (R02019, EC 1.17.4.1). Catalysed by ribonucleoside-diphosphate reductase alpha chain: nrdE; ribonucleoside-diphosphate reductase beta chain: nrdF.
(4) dGDP => dGTP. ATP + dGDP <=> ADP + dGTP (R01857, EC 2.7.4.6). Catalysed by nucleoside-diphosphate kinase: ndk.
(5) New starting compound: CDP => dCDP. dCDP + Thioredoxin disulfide + H2O <=> Thioredoxin + CDP (R02024, EC 1.17.4.1). Catalysed by ribonucleoside-diphosphate reductase alpha chain: nrdE; ribonucleoside-diphosphate reductase beta chain: nrdF.
(6) dCDP <=> dCTP. ATP + dCDP <=> ADP + dCTP (R02326, EC 2.7.4.6). Catalysed by nucleoside-diphosphate kinase: ndk.
(7) New starting compound: UDP => dUDP. Reaction R02018 (nrdE, nrdF), as in step 1 of module M00938.
(8) dUDP <=> dUTP. Reaction R02331 (ndk), as in step 2 of module M00938.

De novo pyrimidine biosynthesis, glutamine (+ PRPP) => UMP (module M00051, partly present)
(1) L-Glutamine => Carbamoyl phosphate. 2 ATP + L-Glutamine + HCO3- + H2O <=> 2 ADP + Orthophosphate + L-Glutamate + Carbamoyl phosphate (R00575, EC 6.3.5.5). Catalysed by carbamoyl-phosphate synthase large subunit: carB (AAEO79_06650); carbamoyl-phosphate synthase small subunit: AAEO79_06645.
(2) Carbamoyl phosphate => N-Carbamoyl-L-aspartate. Carbamoyl phosphate + L-Aspartate <=> Orthophosphate + N-Carbamoyl-L-aspartate (R01397, EC 2.1.3.2). Catalysed by aspartate carbamoyltransferase catalytic subunit: AAEO79_06635.
(3) N-Carbamoyl-L-aspartate <=> (S)-Dihydroorotate. (S)-Dihydroorotate + H2O <=> N-Carbamoyl-L-aspartate (R01993, EC 3.5.2.3). Catalysed by dihydroorotase: AAEO79_06640, AAEO79_10845.
(4) (S)-Dihydroorotate <=> Orotate. (S)-Dihydroorotate + NAD+ <=> Orotate + H+ + NADH (R01869, EC 1.3.1.14). Catalysed by dihydroorotate dehydrogenase (NAD+) catalytic subunit: AAEO79_06660.
(5) Orotate + 5-Phospho-alpha-D-ribose 1-diphosphate <=> Orotidine 5'-phosphate. Orotidine 5'-phosphate + Diphosphate <=> Orotate + 5-Phospho-alpha-D-ribose 1-diphosphate (R01870, EC 2.4.2.10). Catalysed by orotate phosphoribosyltransferase: pyrE (AAEO79_06670).
(6) Orotidine 5'-phosphate => UMP. Orotidine 5'-phosphate <=> UMP + CO2 (R00965, EC 4.1.1.23). Catalysed by orotidine-5'-phosphate decarboxylase: pyrF (AAEO79_06665).

Further reactions
Uracil => UMP. UMP + Diphosphate <=> Uracil + 5-Phospho-alpha-D-ribose 1-diphosphate (R00966, EC 2.4.2.9). Catalysed by uracil phosphoribosyltransferase: upp (AAEO79_09650); pyrimidine operon attenuation protein / uracil phosphoribosyltransferase: pyrR (AAEO79_06625).
Uridine => UMP. ATP + Uridine <=> ADP + UMP (R00964, EC 2.7.1.48). Catalysed by uridine kinase: udk (AAEO79_00690).
Uridine => UMP. UTP + Uridine <=> UDP + UMP (R00967). Catalysed by uridine kinase: udk.
Uridine => UMP. GTP + Uridine <=> GDP + UMP (R00968, EC 2.7.1.48). Catalysed by uridine kinase: udk.
Uridine => UMP. ITP + Uridine <=> IDP + UMP (R00970). Catalysed by uridine kinase: udk.
Uridine <=> Uracil. Uridine + Orthophosphate <=> Uracil + alpha-D-Ribose 1-phosphate (R01876, EC 2.4.2.2). Catalysed by pyrimidine-nucleoside phosphorylase: AAEO79_12035.
Uridine => UMP. dGTP + Uridine <=> dGDP + UMP (R01880). Catalysed by uridine kinase: udk.
Uridine => UMP. dTTP + Uridine <=> dTDP + UMP (R02097). Catalysed by uridine kinase: udk.
Uridine => UMP. dCTP + Uridine <=> dCDP + UMP (R02327). Catalysed by uridine kinase: udk.
Uridine => UMP. dUTP + Uridine <=> dUDP + UMP (R02332). Catalysed by uridine kinase: udk.
dUMP => dUDP. ATP + dUMP <=> ADP + dUDP (R02098, EC 2.7.4.9). Catalysed by dTMP kinase: tmk.
Deoxyuridine => dUMP. ATP + Deoxyuridine <=> ADP + dUMP (R02099, EC 2.7.1.21). Catalysed by thymidine kinase: AAEO79_09675.
Deoxyuridine <=> Uracil. Deoxyuridine + Orthophosphate <=> Uracil + 2-Deoxy-D-ribose 1-phosphate (R02484, EC 2.4.2.2). Catalysed by pyrimidine-nucleoside phosphorylase: AAEO79_12035.
Thymidine => dTMP. ATP + Thymidine <=> ADP + dTMP (R01567, EC 2.7.1.21). Catalysed by thymidine kinase: AAEO79_09675.
Thymidine <=> Thymine + 2-Deoxy-D-ribose 1-phosphate. Thymidine + Orthophosphate <=> Thymine + 2-Deoxy-D-ribose 1-phosphate (R01570, EC 2.4.2.2). Catalysed by pyrimidine-nucleoside phosphorylase: AAEO79_12035.
UTP => dUTP. UTP + Formate <=> dUTP + CO2 + H2O (R11635, EC 1.1.98.6). Catalysed by ribonucleoside-triphosphate reductase (formate): nrdD (AAEO79_10320).
Cytosine <=> Cytidine. Cytidine + Orthophosphate <=> Cytosine + alpha-D-Ribose 1-phosphate (R02296, EC 2.4.2.2). Catalysed by pyrimidine-nucleoside phosphorylase: AAEO79_12035.
Cytidine => CMP. ATP + Cytidine <=> ADP + CMP (R00513, EC 2.7.1.48). Catalysed by uridine kinase: udk.
Cytidine => CMP. UTP + Cytidine <=> UDP + CMP (R00516). Catalysed by uridine kinase: udk.
CMP <=> CDP. ATP + CMP <=> ADP + CDP (R00512, EC 2.7.4.25). Catalysed by CMP/dCMP kinase: cmk (AAEO79_05240).
dCMP => dUMP. dCMP + H2O <=> dUMP + Ammonia (R01663, EC 3.5.4.12). Catalysed by dCMP deaminase: AAEO79_06990.
dCMP <=> dCDP. ATP + dCMP <=> ADP + dCDP (R01665, EC 2.7.4.25). Catalysed by CMP/dCMP kinase: cmk.
2'-Deoxy-5-hydroxymethylcytidine-5'-diphosphate => 2'-Deoxy-5-hydroxymethylcytidine-5'-triphosphate. 2'-Deoxy-5-hydroxymethylcytidine-5'-diphosphate + ATP <=> 2'-Deoxy-5-hydroxymethylcytidine-5'-triphosphate + ADP (R00139, EC 2.7.4.6). Catalysed by nucleoside-diphosphate kinase: ndk.
Deoxycytidine => Deoxyuridine. Deoxycytidine + H2O <=> Deoxyuridine + Ammonia (R02485, EC 3.5.4.5). Catalysed by cytidine deaminase: AAEO79_12025.
Cytidine => CMP. GTP + Cytidine <=> GDP + CMP (R00517, EC 2.7.1.48). Catalysed by uridine kinase: udk.
Cytidine => CMP. dATP + Cytidine <=> dADP + CMP (R01548). Catalysed by uridine kinase: udk.
Cytidine => Uridine. Cytidine + H2O <=> Uridine + Ammonia (R01878, EC 3.5.4.5). Catalysed by cytidine deaminase: AAEO79_12025.
Cytidine => CMP. dGTP + Cytidine <=> dGDP + CMP (R02091). Catalysed by uridine kinase: udk.
Cytidine => CMP. dCTP + Cytidine <=> dCDP + CMP (R02371). Catalysed by uridine kinase: udk.
Cytidine => CMP. dUTP + Cytidine <=> dUDP + CMP (R02372). Catalysed by uridine kinase: udk.
CTP => dCTP. CTP + Formate <=> dCTP + CO2 + H2O (R11636, EC 1.1.98.6). Catalysed by ribonucleoside-triphosphate reductase (formate): nrdD.
2',3'-Cyclic UMP => 3'-UMP. 2',3'-Cyclic UMP + H2O <=> 3'-UMP (R03538, EC 3.1.4.16). Catalysed by 2',3'-cyclic-nucleotide 2'-phosphodiesterase: AAEO79_11855.
2',3'-Cyclic CMP => 3'-CMP. 2',3'-Cyclic CMP + H2O <=> 3'-CMP (R03929, EC 3.1.4.16). Catalysed by 2',3'-cyclic-nucleotide 2'-phosphodiesterase: AAEO79_11855.

Modules complete in this genome
Pyrimidine ribonucleotide biosynthesis, UMP => UDP/UTP,CDP/CTP (M00052)
Deoxyribonucleotide biosynthesis, ADP/GDP/CDP/UDP => dATP/dGTP/dCTP/dUTP (M00053)
Pyrimidine deoxyribonucleotide biosynthesis, UDP => dTTP (M00938)
